N-acetylneuraminate metabolism in Actinomadura decatromicini

Class: Amino-sugar metabolism. Proteins placed by automatic annotation (unreviewed entries).

Other members. Genes: FXF68_06255 (A0A5D3FZN5)
